Organism: Vibrio pectenicida. Proteins placed by automatic annotation (unreviewed entries).

Sub-pathway: FAD from FMN
Step 1 of 1: FAD synthase (EC 2.7.7.2); riboflavin kinase (EC 2.7.1.26). Genes: EJA03_13465 (A0A3R9EBX6)
  FMN + ATP + H(+) = FAD + diphosphate [RHEA:17237]
  riboflavin + ATP = FMN + ADP + H(+) [RHEA:14357]

Pathway: FAD biosynthesis (cofactor biosynthesis) in Vibrio pectenicida.
